# Predicted complex BYSL-PDCD2-PDCD2L-PRMT3 and others
Organism: Homo sapiens
Complex Portal accession: CPX-13725

Components:
1. PRMT3 (Protein arginine N-methyltransferase 3, UniProt O60678)
2. BYSL (Bystin, UniProt Q13895)
3. PDCD2 (uS5 assembly chaperone PDCD2, UniProt Q16342)
4. TAX1BP1 (Tax1-binding protein 1, UniProt Q86VP1)
5. PDCD2L (uS5 assembly chaperone PDCD2L, UniProt Q9BRP1)
6. ZNF277 (Zinc finger protein 277, UniProt Q9NRM2)

hu.MAP: huMAP3_11874.1
Evidence: machine learning method evidence used in automatic assertion (ECO:0008004)